D-alanine biosynthesis in Aeromicrobium terrae

Class: Amino-acid biosynthesis. Proteins placed by automatic annotation (unreviewed entries).

Sub-pathway: D-alanine from L-alanine
Step 1 of 1: alanine racemase (EC 5.1.1.1). Genes: FHP06_12290 (A0A5C8NGQ5)
  L-alanine = D-alanine [RHEA:20249]
